Pathway: Lipopolysaccharide biosynthesis - Oenococcus oeni
KEGG pathway ooe00540
Organism: Oenococcus oeni (Prokaryotes > Bacteria > Bacilli > Oenococcus)
The steps and any description are KEGG's general ones. This genome's genes are matched to them by orthology.
Class: Metabolism > Glycan biosynthesis and metabolism

[Reactions]
- D-Arabinose 5-phosphate => 3-Deoxy-D-manno-octulosonate 8-phosphate. 3-Deoxy-D-manno-octulosonate 8-phosphate + Orthophosphate <=> Phosphoenolpyruvate + D-Arabinose 5-phosphate + H2O (R03254, EC 2.5.1.55). Catalysed by 2-dehydro-3-deoxyphosphooctonate aldolase (KDO 8-P synthase): OEOE_1332.
- D-Arabinose 5-phosphate <=> D-Ribulose 5-phosphate (R01530, EC 5.3.1.13). Catalysed by arabinose-5-phosphate isomerase: OEOE_1331.
